Chloroalkane and chloroalkene degradation - Gaopeijia maritima
KEGG pathway gmt00625
Organism: Gaopeijia maritima (Prokaryotes > Bacteria > Gemmatimonadota > Gaopeijia)
Genes are placed on KEGG's reference pathway by orthology. The organism may not use every step.
Only part of this genome's gene assignments is listed here.
Class: Metabolism > Xenobiotics biodegradation and metabolism

## Reactions
Chloroacetaldehyde => Chloroacetic acid. Chloroacetaldehyde + NAD+ + H2O <=> Chloroacetic acid + NADH + H+ (R05286, EC 1.2.1.3). Catalysed by aldehyde dehydrogenase (NAD+): V3331_06005.
trans-3-Chloroallyl aldehyde => trans-3-Chloroacrylic acid. trans-3-Chloroallyl aldehyde + H2O <=> trans-3-Chloroacrylic acid + 2 H+ (R05237, EC 1.2.1.3). Catalysed by aldehyde dehydrogenase (NAD+): V3331_06005.
cis-3-Chloroallyl aldehyde => cis-3-Chloroacrylic acid. cis-3-Chloroallyl aldehyde + H2O <=> cis-3-Chloroacrylic acid + 2 H+ (R05238, EC 1.2.1.3). Catalysed by aldehyde dehydrogenase (NAD+): V3331_06005.
